Organism: Novilysobacter ciconiae. Proteins placed by automatic annotation (unreviewed entries).

Other members. Genes: efp (INQ41_05215, A0A7S6ZT79)

Pathway: polypeptide chain elongation (protein biosynthesis) in Novilysobacter ciconiae.
